Pathway: RNA degradation - Hymenobacter aerilatus
KEGG pathway haei03018
Organism: Hymenobacter aerilatus (Prokaryotes > Bacteria > Bacteroidota > Hymenobacter)
Derived from the reference map by orthology, which does not show that the pathway is active here.
Class: Genetic Information Processing > Folding, sorting and degradation

## Genes
* eno (MUN82_20960): phosphopyruvate hydratase [K01689; EC 4.2.1.11]
* pnp (MUN82_07750): polyribonucleotide nucleotidyltransferase [K00962; EC 2.7.7.8]
* MUN82_15215: DEAD/DEAH box helicase [K11927; EC 5.6.2.7]
* MUN82_05950: DEAD/DEAH box helicase [K11927; EC 5.6.2.7]
* rnr (MUN82_18120): ribonuclease R [K12573; EC 3.1.13.1]
* MUN82_05800: DEAD/DEAH box helicase [K05592; EC 5.6.2.7]
* MUN82_12365: RecQ family ATP-dependent DNA helicase [K03654; EC 5.6.2.4]
* recQ (MUN82_00020): DNA helicase RecQ [K03654; EC 5.6.2.4]
* recQ (MUN82_05355): DNA helicase RecQ [K03654; EC 5.6.2.4]
* rho (MUN82_00520): transcription termination factor Rho [K03628]
* rny (MUN82_14225): ribonuclease Y [K18682; EC 3.1.-.-]
* pfkA (MUN82_04670): 6-phosphofructokinase [K00850; EC 2.7.1.11]
* dnaK (MUN82_02070): molecular chaperone DnaK [K04043]
* groL (MUN82_06165): chaperonin GroEL [K04077; EC 5.6.1.7]
* ppk1 (MUN82_09735): polyphosphate kinase 1 [K00937; EC 2.7.4.1]
* ppk1 (MUN82_19735): polyphosphate kinase 1 [K00937; EC 2.7.4.1]
* MUN82_04115: CCA tRNA nucleotidyltransferase [K00970; EC 2.7.7.19]
